L-kynurenine degradation in Antarctobacter aquimaris

Class: Amino-acid degradation. Proteins placed by automatic annotation (unreviewed entries).

Sub-pathway: L-alanine and anthranilate from L-kynurenine
Step 1 of 1: kynureninase (EC 3.7.1.3). Genes: kynU (MAA8898_02517, A0A238KJ16)
  L-kynurenine + H2O = anthranilate + L-alanine + H(+) [RHEA:16813]
  3-hydroxy-L-kynurenine + H2O = 3-hydroxyanthranilate + L-alanine + H(+) [RHEA:25143]
